EMBL GEMs secondary endosymbiont of Heteropsylla cubana: Glycine and Serine Metabolism
Organism: secondary endosymbiont of Heteropsylla cubana
4 reactions and 2 genes.
The model file names no subsystems; reactions are grouped by the subsystem or pathway that their identifiers have in BiGG, VMH, KEGG or MetaCyc, so a group may be only a fragment of its pathway.

1. Glycine hydroxymethyltransferase, reversible (GHMT2r), EC 2.1.2.1
   L-Serine + 5,6,7,8-Tetrahydrofolate ⇌ Glycine + H2O + 5,10-Methylenetetrahydrofolate  (cytosol)
   Genes: WP_014888958.1

2. Glycine C-acetyltransferase (GLYAT), EC 2.3.1.37
   Acetyl-CoA + Glycine ⇌ L-2-Amino-3-oxobutanoate + CoA  (cytosol)

3. Phosphoglycerate dehydrogenase (PGCD), EC 1.1.1.95
   3-Phospho-D-glycerate + NAD+ → 3-Phosphohydroxypyruvate + H+ + NADH  (cytosol)

4. Phosphoserine transaminase (PSERT), EC 2.6.1.52
   3-Phosphohydroxypyruvate + L-Glutamate → 2-Oxoglutarate + O-Phospho-L-serine  (cytosol)
   Genes: WP_014888946.1